Organism: Leekyejoonella antrihumi. Proteins placed by automatic annotation (unreviewed entries).

Other members. Genes: FGL98_02430 (A0A563E8L9)

Pathway: GDP-alpha-D-mannose biosynthesis (nucleotide-sugar biosynthesis) in Leekyejoonella antrihumi.
